Organism: Glycine max
Source: MapMan bin assignment (MapMan store resource 533)

Genes assigned to this bin (6):
glyma.03g073000, glyma.14g173000, LOC100788684, LOC100787087, LOC100817372, LOC100786197

MapMan bin: Cell division > meiotic recombination > meiotic crossover > class I interference-sensitive crossover pathway > transverse filament protein of synaptonemal complex (ZYP1/ZIP1)
Identifier: 13.3.5.1.4
Parent bin: Cell division > meiotic recombination > meiotic crossover > class I interference-sensitive crossover pathway
